MapMan bin: Coenzyme metabolism > chlorophyll metabolism > chlorophyll biosynthesis > chlorophyll synthase (CHLG)
Species: Aquilegia oxysepala
Database: MapMan bin assignment (PLAZA 5.0)
Identifier: 7.13.1.5
Parent bin: Coenzyme metabolism > chlorophyll metabolism > chlorophyll biosynthesis

Genes assigned to this bin (2):
- Aqoxy2G00847
- Aqoxy4G02498
